A KEGG organism pathway
Organism: Larus michahellis (yellow-legged gull) (Eukaryotes > Animals > Birds > other Neoaves)
Projected from a reference pathway through KEGG orthologs, so not all of it need apply to this organism.
Only part of this genome's gene assignments is listed here.

Interactions and regulation (reference wiring, genes placed by orthology)
* CASP3 activates XKR9.
* CASP3 inhibits ATP8A2 group (ATP8A2, ATP8A1, ATP11A, ATP11B, ATP11C).
* XKR9 binds BSG.
* XKR9 changes state to Phosphatidylserine.
* Phosphatidylserine binds MFGE8, GAS6, PROS1, ADGRB1 and STAB1/STAB2.
* MFGE8 binds ITGAV.
* ITGAV binds ITGB3/ITGB5.
* ITGB3/ITGB5 binds PTK2.
* PTK2 phosphorylates BCAR1.
* BCAR1 binds CRK/CRKL.
* CRK/CRKL activates DOCK1 by binding.
* DOCK1 activates RAC1.
* RAC1 activates ABCA7/ABCA1.
* GAS6 binds MERTK and TYRO3.
* MERTK indirectly activates MAPK1.
* MAPK1 indirectly induces expression of PTGS2 and ATP2A1/ATP2A3/ATP2A2.
* PTGS2 indirectly activates Prostaglandin E2.
* Prostaglandin E2 activates PTGER2/PTGER4.
* PTGER2/PTGER4 indirectly activates CREB1.
* ATP2A1/ATP2A3/ATP2A2 indirectly inhibits CAMK2B group (CAMK2B, CAMK2D, CAMK2G, CAMK2A).
* CAMK2B group phosphorylates MAPK13 group (MAPK13, MAPK14, MAPK11, MAPK12).
* MAPK13 group phosphorylates MAPKAPK2.
* MAPKAPK2 changes state to ALOX5 (phosphorylation).
* TYRO3 binds ELMO1.
* ELMO1 binds DOCK1.
* PROS1 binds MERTK and TYRO3.
* ADGRB1 binds ELMO1.
* STAB1/STAB2 binds GULP1.
* GULP1 activates RAC1.
* ATP8A2 group binds CDC50A/141746647 [TMEM30].
* ATP8A2 group changes state to Phosphatidylserine.
* ATP binds P2RY2/P2RY12.
* UTP binds P2RY2/P2RY12.
* Sphingosine 1-phosphate binds S1PR1.
* S1PR1 activates NFATC2/NFATC1/NFATC3.
* NFATC2/NFATC1/NFATC3 induces expression of HIF1A/ARNT.
* 141742038 [CX3CL1] binds CX3CR1.
* CX3CR1 indirectly induces expression of MERTK.
* THBS1 binds CD36.
* CD36 indirectly activates MAP2K1/MAP2K2.
* MAP2K1/MAP2K2 phosphorylates MAPK1.
* ANO6 group (ANO6, ANO3, ANO4, ANO5, ANO7, ANO9) changes state to Phosphatidylserine.
* CALR binds LRP1 and C1QA/C1QB/C1QC.
* C1QA/C1QB/C1QC binds LRP1 and SCARF1.
* LRP1 binds GULP1.
* SCARF1 binds GULP1.
* CD47 binds 141750432 [SIRPA_B1_G].
* 141750432 [SIRPA_B1_G] activates PTPN11/141732052 [PTPN11].
* ADAM17 group (ADAM17, ADAM10, ADAM9, 141744733 [ADAM9]) inhibits MERTK.
* MEGF10/MEGF11 binds C1QA/C1QB/C1QC and GULP1.
* JAK2 phosphorylates MAPK1.
* MAPK1 activates CEBPB.
* CEBPB induces expression of PPARG.
* PPARG binds RXRA.
* PPARG induces expression of MERTK, GAS6, MFGE8 and CD36.
* RAB5A/RAB5B/RAB5C binds TGFBRAP1 group (TGFBRAP1, VPS8, VPS11, VPS16, VPS18, VPS33A).
* S-Adenosyl-L-methionine activates DNMT3A.
* DNMT3A indirectly inhibits DUSP8 group (DUSP8, DUSP4, DUSP16, DUSP5, DUSP7).
* DUSP8 group inhibits MAPK1.
* SLC66A1/141744866 [PQLC2] changes state to L-Arginine.
* VPS11 group (VPS11, VPS16, VPS18, VPS33A, VPS39, VPS41) binds RAB7A/RAB7B.
* PBX1 induces expression of IL10.
* LIPA/141745191 [LIPA] activates NR1H3 and PPARD/PPARG.
* NR1H3 induces expression of ABCA7/ABCA1.
* PLA2G15 activates PPARD/PPARG.

Genes
* UQCRFS1 (141741889): ubiquinol-cytochrome c reductase iron-sulfur subunit [K00411; EC 7.1.1.8]
* ALOX5 (141745069): arachidonate 5-lipoxygenase [K00461; EC 1.13.11.34]
* LIPA (141744399): lysosomal acid lipase/cholesteryl ester hydrolase [K01052; EC 3.1.1.13]
* 141745191: lysosomal acid lipase/cholesteryl ester hydrolase [K01052; EC 3.1.1.13]
* 141746517: caspase-1-like isoform X1 [K01370; EC 3.4.22.36]
* ARG2 (141742486): arginase [K01476; EC 3.5.3.1]
* ODC1 (141741332): ornithine decarboxylase [K01581; EC 4.1.1.17]
* CASP3 (141743635): caspase 3 [K02187; EC 3.4.22.56]
* PANX1 (141736730): pannexin 1 [K03443]
* PROS1 (141747451): protein S [K03908]
* C1QA (141751946): (RefSeq) complement C1q subcomponent subunit A [K03986]
* C1QB (141751938): (RefSeq) complement C1q subcomponent subunit B isoform X1 [K03987]
* C1QC (141751934): (RefSeq) complement C1q subcomponent subunit C [K03988]
* CX3CR1 (141738275): CX3C chemokine receptor 1 [K04192]
* PTGER2 (141743177): prostaglandin E receptor 2 [K04259]
* PTGER4 (141735933): prostaglandin E receptor 4 [K04261]
* P2RY2 (141737511): P2Y purinoceptor 2 [K04269]
* S1PR1 (141747677): sphingosine 1-phosphate receptor 1 [K04288]
* P2RY12 (141745490): P2Y purinoceptor 12 [K04298]
* MAP2K1 (141748285): mitogen-activated protein kinase kinase 1 [K04368; EC 2.7.12.2]
* MAP2K2 (141734236): mitogen-activated protein kinase kinase 2 [K04369; EC 2.7.12.2]
* MAPK1 (141750547): mitogen-activated protein kinase 1/3 [K04371; EC 2.7.11.24]
* RAC1 (141747767): (RefSeq) ras-related C3 botulinum toxin substrate 1 [K04392]
* 141733481: caspase 7 [K04397; EC 3.4.22.60]
* CASP7 (141745140): caspase 7 [K04397; EC 3.4.22.60]
* CRK (141746266): C-crk adapter molecule crk [K04438]
* CRKL (141750984): C-crk adapter molecule crk [K04438]
* MAPK13 (141733657): p38 MAP kinase [K04441; EC 2.7.11.24]
* MAPK14 (141733658): p38 MAP kinase [K04441; EC 2.7.11.24]
* MAPK11 (141744897): p38 MAP kinase [K04441; EC 2.7.11.24]
* MAPK12 (141745002): p38 MAP kinase [K04441; EC 2.7.11.24]
* MAPKAPK2 (141733633): mitogen-activated protein kinase-activated protein kinase 2 [K04443; EC 2.7.11.1]
* NFATC1 (141739115): nuclear factor of activated T-cells, cytoplasmic 1 [K04446]
* JAK2 (141736529): Janus kinase 2 [K04447; EC 2.7.10.2]
* DUSP8 (141742706): dual specificity protein phosphatase [K04459; EC 3.1.3.16, 3.1.3.48]
* DUSP4 (141744203): dual specificity protein phosphatase [K04459; EC 3.1.3.16, 3.1.3.48]
* DUSP16 (141744294): dual specificity protein phosphatase [K04459; EC 3.1.3.16, 3.1.3.48]
* DUSP5 (141745121): dual specificity protein phosphatase [K04459; EC 3.1.3.16, 3.1.3.48]
* DUSP7 (141749441): dual specificity protein phosphatase [K04459; EC 3.1.3.16, 3.1.3.48]
* PPARD (141733600): peroxisome proliferator-activated receptor delta [K04504]
* CAMK2B (141733490): calcium/calmodulin-dependent protein kinase (CaM kinase) II [K04515; EC 2.7.11.17]
* CAMK2D (141743724): calcium/calmodulin-dependent protein kinase (CaM kinase) II [K04515; EC 2.7.11.17]
* CAMK2G (141744722): calcium/calmodulin-dependent protein kinase (CaM kinase) II [K04515; EC 2.7.11.17]
* CAMK2A (141750005): calcium/calmodulin-dependent protein kinase (CaM kinase) II [K04515; EC 2.7.11.17]
* LRP1 (141734048): (RefSeq) prolow-density lipoprotein receptor-related protein 1 isoform X1 [K04550]
* ADGRB1 (141739853): (RefSeq) adhesion G protein-coupled receptor B1 isoform X1 [K04596]
* SPHK1 (141751326): sphingosine kinase [K04718; EC 2.7.1.91]
* TYRO3 (141742408): TYRO3 protein tyrosine kinase 3 [K05116; EC 2.7.10.1]
* MERTK (141740273): c-mer proto-oncogene tyrosine kinase [K05117; EC 2.7.10.1]
* IL10 (141733638): interleukin 10 [K05443]
* GAS6 (141732214): growth arrest-specific 6 [K05464]
* 141742038: C-X3-C motif chemokine 1 [K05508]
* ABCA7 (141734157): ATP-binding cassette, subfamily A (ABC1), member 1 [K05641]
* ABCA1 (141735827): ATP-binding cassette, subfamily A (ABC1), member 1 [K05641]
* PTK2 (141739844): focal adhesion kinase 1 [K05725; EC 2.7.10.2]
* BCAR1 (141741975): breast cancer anti-estrogen resistance 1 [K05726]
* ATP2A1 (141737277): P-type Ca2+ transporter type 2A [K05853; EC 7.2.2.10]
* ATP2A3 (141746023): P-type Ca2+ transporter type 2A [K05853; EC 7.2.2.10]
* ATP2A2 (141750559): P-type Ca2+ transporter type 2A [K05853; EC 7.2.2.10]
* CREB1 (141746106): cyclic AMP-responsive element-binding protein 1 [K05870]
* ADAM17 (141741324): disintegrin and metalloproteinase domain-containing protein 17 [K06059; EC 3.4.24.86]
* PLA2G15 (141741943): lysophospholipase III [K06129; EC 3.1.1.5]
* CD36 (141740857): (RefSeq) platelet glycoprotein 4 [K06259]
* CD47 (141747171): CD47 antigen (Rh-related antigen, integrin-associated signal transducer) [K06266]
* CD24 (141741107): CD24 antigen [K06469]
* ITGAV (141746835): (RefSeq) integrin alpha-V [K06487]
* ITGB3 (141732792): (RefSeq) integrin beta-3 [K06493]
* BSG (141734364): basigin [K06535]
* 141750432: signal-regulatory protein alpha/beta1/gamma [K06551]
* ITGB5 (141746303): (RefSeq) integrin beta-5 [K06588]
* ADAM10 (141748189): disintegrin and metalloproteinase domain-containing protein 10 [K06704; EC 3.4.24.81]
* ADAM9 (141733492): disintegrin and metalloproteinase domain-containing protein 9 [K06834; EC 3.4.24.-]
* 141744733: disintegrin and metalloproteinase domain-containing protein 9 [K06834; EC 3.4.24.-]
* 141732052: tyrosine-protein phosphatase non-receptor type 11 [K07293; EC 3.1.3.48]
* PTPN11 (141750551): tyrosine-protein phosphatase non-receptor type 11 [K07293; EC 3.1.3.48]
* SLC2A1 (141732139): MFS transporter, SP family, solute carrier family 2 (facilitated glucose transporter), member 1 [K07299]
* RAB14 (141751856): (RefSeq) ras-related protein Rab-14 [K07881]
* RAB5A (141738896): (RefSeq) ras-related protein Rab-5A [K07887]
* RAB5B (141734056): (RefSeq) ras-related protein Rab-5B [K07888]
* RAB5C (141732508): (RefSeq) ras-related protein Rab-5C [K07889]
* RAB7A (141749315): (RefSeq) ras-related protein Rab-7a [K07897; EC 3.6.5.2]
* RAB7B (141733627): (RefSeq) ras-related protein Rab-7b isoform X1 [K07898]
* RAB17 (141746315): (RefSeq) ras-related protein Rab-17 isoform X1 [K07909]
* CALR (141734773): calreticulin [K08057]
* SLC16A1 (141733585): MFS transporter, MCT family, solute carrier family 16 (monocarboxylic acid transporters), member 1 [K08179]
* HIF1A (141742150): hypoxia-inducible factor 1 alpha [K08268]
* RXRA (141751536): retinoid X receptor alpha [K08524]
* PPARG (141749423): peroxisome proliferator-activated receptor gamma [K08530]
* NR1H3 (141742360): liver X receptor alpha [K08536]
* CPT1A (141742674): carnitine O-palmitoyltransferase 1, liver isoform [K08765; EC 2.3.1.21]
* ARNT (141734616): aryl hydrocarbon receptor nuclear translocator [K09097]
* PBX1 (141747011): pre-B-cell leukemia transcription factor 1 [K09355]
* CEBPB (141750511): CCAAT/enhancer binding protein (C/EBP), beta [K10048]
* CH25H (141744400): cholesterol 25-hydroxylase [K10223; EC 1.14.99.38]
* PTGS2 (141747776): prostaglandin-endoperoxide synthase 2 [K11987; EC 1.14.99.1]
* ELMO1 (141739016): engulfment and cell motility protein 1 [K12366]
* SGK1 (141740980): serum/glucocorticoid-regulated kinase 1 [K13302; EC 2.7.11.1]
* DOCK1 (141745340): (RefSeq) dedicator of cytokinesis protein 1 isoform X1 [K13708]
* ATP8A2 (141735781): phospholipid-transporting ATPase [K14802; EC 7.6.2.1]
* ATP8A1 (141743531): phospholipid-transporting ATPase [K14802; EC 7.6.2.1]
* PLA2G6 (141740448): calcium-independent phospholipase A2 [K16343; EC 3.1.1.4]
* THBS1 (141742503): (RefSeq) thrombospondin-1 [K16857]
* MFGE8 (141748365): lactadherin [K17253]
* NFATC2 (141750343): nuclear factor of activated T-cells, cytoplasmic 2 [K17332]
* NFATC3 (141741941): nuclear factor of activated T-cells, cytoplasmic 3 [K17333]
* DNMT3A (141741479): DNA (cytosine-5)-methyltransferase 3 [K17398; EC 2.1.1.37]
* STAB2 (141741243): stabilin-2 [K19013]
* STAB1 (141749377): stabilin-1 [K19020]
* ANO5 (141742861): anoctamin-5 [K19480]
* ANO3 (141742856): anoctamin-3 [K19498]
* ANO4 (141739170): anoctamin-4 [K19499]
* ANO6 (141735116): anoctamin-6 [K19500]
* ANO7 (141745350): anoctamin-7 [K19501]
* ANO9 (141743123): anoctamin-9 [K19503]
* CPT1B (141738026): carnitine O-palmitoyltransferase 1, muscle isoform [K19523; EC 2.3.1.21]
* TGFBRAP1 (141732016): (RefSeq) transforming growth factor-beta receptor-associated protein 1 [K20177]
* VPS8 (141745229): (RefSeq) vacuolar protein sorting-associated protein 8 homolog isoform X1 [K20178]
* VPS11 (141732242): (RefSeq) vacuolar protein sorting-associated protein 11 homolog [K20179]
* VPS16 (141743288): (RefSeq) vacuolar protein sorting-associated protein 16 homolog [K20180]
* VPS18 (141742391): (RefSeq) vacuolar protein sorting-associated protein 18 homolog [K20181]
* VPS33A (141750607): (RefSeq) vacuolar protein sorting-associated protein 33A isoform X1 [K20182]
* VPS39 (141742419): (RefSeq) vam6/Vps39-like protein isoform X1 [K20183]
* VPS41 (141739061): (RefSeq) vacuolar protein sorting-associated protein 41 homolog isoform X1 [K20184]
* GULP1 (141746071): (RefSeq) PTB domain-containing engulfment adapter protein 1 isoform X1 [K23285]
* SLC66A1 (141732032): solute carrier family 66 (lysosomal lysine-arginine transporter), member 1 [K23678]
* 141744866: solute carrier family 66 (lysosomal lysine-arginine transporter), member 1 [K23678]
* MEGF10 (141736270): (RefSeq) multiple epidermal growth factor-like domains protein 10 [K24068]
* MEGF11 (141748603): (RefSeq) multiple epidermal growth factor-like domains protein 11 isoform X1 [K24068]
* SCARF1 (141746829): (RefSeq) scavenger receptor class F member 1 [K24318]
* XKR9 (141738433): XK-related protein 9 [K26814]
* ATP11A (141732376): phospholipid-transporting ATPase [K26934; EC 7.6.2.1]
* ATP11B (141745458): phospholipid-transporting ATPase [K26934; EC 7.6.2.1]
* ATP11C (141749017): phospholipid-transporting ATPase [K26934; EC 7.6.2.1]
* CDC50A (141741217): cell cycle control protein 50 [K26935]
* 141746647: cell cycle control protein 50 [K26935]

The pathway described above: Efferocytosis - Larus michahellis (yellow-legged gull)
KEGG pathway lmic04148
Class: Cellular Processes > Transport and catabolism
